Organism: Punica granatum
Source: MapMan bin assignment (PLAZA 5.0)

Genes assigned to this bin (3):
- PGR042G2012
- PGR044G1483
- PGR142G0956

MapMan bin: Protein homeostasis > ubiquitin-proteasome system > 26S proteasome > 20S core particle > beta-type components > component beta type-2
Identifier: 19.2.5.1.2.2
Parent bin: Protein homeostasis > ubiquitin-proteasome system > 26S proteasome > 20S core particle > beta-type components
